Organism: Arabidopsis thaliana
Source: MapMan bin assignment (PLAZA 5.0)

Genes assigned to this bin (1):
- OCP3 (overexpressor of cationic peroxidase 3)

MapMan bin: RNA biosynthesis > transcriptional regulation > Homeobox  transcription factor superfamily > transcription factor (PINTOX)
Identifier: 15.5.3.10
Parent bin: RNA biosynthesis > transcriptional regulation > Homeobox  transcription factor superfamily
